# RNA biosynthesis > organelle machinery > RNA polymerase activities > plastid-encoded RNA polymerase (PEP) complex > essential co-factor components > component PAP2/TAC2

Organism: Ananas comosus
Source: MapMan bin assignment (PLAZA 5.0)

Genes assigned to this bin (1):
- LOC109720469 (pentatricopeptide repeat-containing protein At1g74850, chloroplastic)

Identifier: 15.6.1.2.2.2
Parent bin: RNA biosynthesis > organelle machinery > RNA polymerase activities > plastid-encoded RNA polymerase (PEP) complex > essential co-factor components
